L-threonine biosynthesis in Rodentibacter rarus

Class: Amino-acid biosynthesis. Proteins placed by automatic annotation (unreviewed entries).

Sub-pathway: L-threonine from L-aspartate
Step 1 of 5: aspartate kinase (EC 2.7.2.4). Genes: BKK50_03275 (A0A1V3IPE3)
  L-aspartate + ATP = 4-phospho-L-aspartate + ADP [RHEA:23776]
Step 1 of 5: aspartate kinase (EC 2.7.2.4); homoserine dehydrogenase (EC 1.1.1.3). Genes: BKK50_10625 (A0A1V3IF99)
  L-aspartate + ATP = 4-phospho-L-aspartate + ADP [RHEA:23776]
  L-homoserine + NAD(+) = L-aspartate 4-semialdehyde + NADH + H(+) [RHEA:15757]
  L-homoserine + NADP(+) = L-aspartate 4-semialdehyde + NADPH + H(+) [RHEA:15761]
Step 2 of 5: aspartate-semialdehyde dehydrogenase (EC 1.2.1.11). Genes: asd (BKK50_09075, A0A1V3II06)
  L-aspartate 4-semialdehyde + phosphate + NADP(+) = 4-phospho-L-aspartate + NADPH + H(+) [RHEA:24284]
Step 4 of 5: homoserine kinase (EC 2.7.1.39). Genes: thrB (BKK50_10620, A0A1V3IG99)
  L-homoserine + ATP = O-phospho-L-homoserine + ADP + H(+) [RHEA:13985]
Step 5 of 5: threonine synthase (EC 4.2.3.1). Genes: BKK50_10615 (A0A1V3IFH1)
  O-phospho-L-homoserine + H2O = L-threonine + phosphate [RHEA:10840]
